Organism: Punica granatum
Source: MapMan bin assignment (PLAZA 5.0)

Genes assigned to this bin (1):
- PGR142G4384

MapMan bin: Lipid metabolism > glycerolipid biosynthesis > phosphatidylglycerol > phosphatidylglycerophosphate phosphatase (PGPP)
Identifier: 5.2.7.3
Parent bin: Lipid metabolism > glycerolipid biosynthesis > phosphatidylglycerol
